Pathway: Plant hormone signal transduction - Elaeis guineensis (African oil palm) (part 1 of 2)
KEGG pathway egu04075
Organism: Elaeis guineensis (African oil palm) (Eukaryotes > Plants > Monocots > Palm family)
Derived from the reference map by orthology, which does not show that the pathway is active here.
Class: Environmental Information Processing > Signal transduction

Interactions and regulation (reference wiring, genes placed by orthology)
- Key: -> activation, -| inhibition, => induced expression, =| repressed expression, --- binding, -+- dissociation, ..> indirect effect, -/- lost interaction, ... state change.
- Indole-3-acetate is linked to 105032107 [TIR1] group (105032107 [TIR1], 105032733 [TIR1], 105059948 [TIR1], 105035262 [AFB2_3], 105051060 [AFB2_3]) and the complex of 105033287 [TMK] group (105033287 [TMK], 105034365 [TMK], 105036588 [TMK], 105042100 [TMK], 105053162 [TMK], 105056398 [TMK], 105058687 [TMK], 140854028 [TMK]) + 105052708 [ABP] (relation type not given)
- 105032107 [TIR1] group -| IAA1 group (IAA1, 105032276 [IAA], 105035543 [IAA], 105037897 [IAA], 105040112 [IAA], 105040420 [IAA], 105040525 [IAA], 105040857 [IAA], 105042147 [IAA], 105042180 [IAA], 105042181 [IAA], 105043154 [IAA], 105046556 [IAA], 105046557 [IAA], 105047357 [IAA], 105047748 [IAA], 105047880 [IAA], 105048054 [IAA], 105048317 [IAA], 105051711 [IAA], 105053608 [IAA], 105055549 [IAA], 105055850 [IAA], 105055859 [IAA], 105059132 [IAA], 140856642 [IAA]) (ubiquitination)
- IAA1 group -+- 105038065 [ARF] group (105038065 [ARF], 105038157 [ARF], 105038693 [ARF], 105040924 [ARF], 105040957 [ARF], 105043422 [ARF], 105044300 [ARF], 105046697 [ARF], 105047258 [ARF], 105048357 [ARF], 105049021 [ARF], 105051081 [ARF], 105051690 [ARF], 105054508 [ARF], 105054653 [ARF], 105055363 [ARF], 105058805 [ARF], 105059786 [ARF], 105060395 [ARF])
- 105038065 [ARF] group => IAA1 group; 105032700 [GH3] group (105032700 [GH3], 105039780 [GH3], 105046950 [GH3], 105046997 [GH3], 105050361 [GH3], 105051115 [GH3], 105056155 [GH3], 105057493 [GH3], 105058058 [GH3], 105058413 [GH3], 140853439 [GH3], 140855640 [GH3], 140858542 [GH3]); 105033493 [SAUR] group (105033493 [SAUR], 105034449 [SAUR], 105034824 [SAUR], 105035706 [SAUR], 105036306 [SAUR], 105039346 [SAUR], 105042015 [SAUR], 105042452 [SAUR], 105042455 [SAUR], 105042631 [SAUR], 105042649 [SAUR], 105043524 [SAUR], 105043588 [SAUR], 105044333 [SAUR], 105044744 [SAUR], 105045079 [SAUR], 105046756 [SAUR], 105046774 [SAUR], 105048972 [SAUR], 105050446 [SAUR], 105050879 [SAUR], 105051125 [SAUR], 105054040 [SAUR], 105054051 [SAUR], 105054665 [SAUR], 105054666 [SAUR], 105055174 [SAUR], 105059115 [SAUR], 105059406 [SAUR], 105059840 [SAUR], 109504909 [SAUR], 109505080 [SAUR], 109506728 [SAUR], 140857571 [SAUR], 140859179 [SAUR])
- 105033287 [TMK] group -> 105039277 [PMA1] group (105039277 [PMA1], 105039662 [PMA1], 105039663 [PMA1], 105043730 [PMA1], 105046422 [PMA1], 105050384 [PMA1], 105050697 [PMA1], 105050809 [PMA1], 105052943 [PMA1], 105054079 [PMA1], 105056652 [PMA1], 105060232 [PMA1]); IAA1 group; 105039248 [MKK4_5] group (105039248 [MKK4_5], 105039605 [MKK4_5], 105050359 [MKK4_5], 105050781 [MKK4_5]) (phosphorylation)
- 105033287 [TMK] group -| 105033654 [TAA1]/105036212 [TAA1]; 105039916 [PP2C] group (105039916 [PP2C], 105040387 [PP2C], 105040484 [PP2C], 105043050 [PP2C], 105044347 [PP2C], 105047693 [PP2C], 105047945 [PP2C], 105052185 [PP2C], 105053585 [PP2C], 105056896 [PP2C], 105057151 [PP2C]) (phosphorylation)
- 105039248 [MKK4_5] group -> 105044664 [MPK3]/105040625 [MPK6]/105048137 [MPK6] (phosphorylation)
- Zeatin/N6-(Delta2-Isopentenyl)-adenine/Dihydrozeatin is linked to 105033286 [AHK2_3_4] group (105033286 [AHK2_3_4], 105033823 [AHK2_3_4], 105048993 [AHK2_3_4], 105049722 [AHK2_3_4], 105056393 [AHK2_3_4], 105058682 [AHK2_3_4], 105061482 [AHK2_3_4]) (relation type not given)
- 105033286 [AHK2_3_4] group -> 105032163 [AHP] group (105032163 [AHP], 105035711 [AHP], 105035874 [AHP], 105040535 [AHP], 105040560 [AHP], 105047441 [AHP], 105048059 [AHP], 105061387 [AHP], 140859236 [AHP]) (phosphorylation)
- 105032163 [AHP] group -> 105032803 [ARR-B] group (105032803 [ARR-B], 105034345 [ARR-B], 105041115 [ARR-B], 105042113 [ARR-B], 105048486 [ARR-B], 105049543 [ARR-B], 105050710 [ARR-B], 105052947 [ARR-B], 105052996 [ARR-B], 105057423 [ARR-B], 105060216 [ARR-B], 140850792 [ARR-B]) (phosphorylation)
- 105032803 [ARR-B] group => 105034491 [ARR-A] group (105034491 [ARR-A], 105038536 [ARR-A], 105042471 [ARR-A], 105045540 [ARR-A], 105049107 [ARR-A], 105049761 [ARR-A], 105052748 [ARR-A], 105055384 [ARR-A], 105057616 [ARR-A], 105058925 [ARR-A])
- Gibberellin A1/Gibberellin A4 is linked to 105032167 [GID1]/105057854 [GID1] (relation type not given)
- 105032167 [GID1]/105057854 [GID1] -> 105041307 [DELLA] group (105041307 [DELLA], 105041587 [DELLA], 105047758 [DELLA], 105048735 [DELLA])
- 105041307 [DELLA] group -+- 105032028 [PIF] group (105032028 [PIF], 105033626 [PIF], 105043646 [PIF], 105054340 [PIF], 105055793 [PIF], 105059243 [PIF], 105035562 [PIF3], 105040114 [PIF3], 105041269 [PIF3], 105059744 [PIF3]); 105049473 [SPT]/105052814 [SPT]
- 105032028 [PIF] group =| 105040407 [GATA21_22]/105047954 [GATA21_22]/105060069 [GATA21_22]
- 105050174 [GID2]/105061009 [GID2]/140851698 [GID2] -| 105041307 [DELLA] group (ubiquitination)
- Abscisate is linked to 105039360 [PYL] group (105039360 [PYL], 105040709 [PYL], 105044062 [PYL], 105044738 [PYL], 105045895 [PYL], 105047573 [PYL], 105048010 [PYL], 105048209 [PYL], 105052243 [PYL], 105053864 [PYL], 105057158 [PYL]) (relation type not given)
- 105039360 [PYL] group -| 105039916 [PP2C] group
- 105039916 [PP2C] group -| 105035966 [SNRK2] group (105035966 [SNRK2], 105038391 [SNRK2], 105041929 [SNRK2], 105043791 [SNRK2], 105048639 [SNRK2], 105054325 [SNRK2], 105056848 [SNRK2], 105060002 [SNRK2]) (dephosphorylation)
- 105035966 [SNRK2] group -> 105034225 [ABF] group (105034225 [ABF], 105034504 [ABF], 105038025 [ABF], 105038096 [ABF], 105041786 [ABF], 105044109 [ABF], 105046123 [ABF], 105048770 [ABF], 105049450 [ABF], 105051995 [ABF], 105052394 [ABF], 105054302 [ABF], 105058236 [ABF], 105059728 [ABF], 105060907 [ABF])
- Ethylene is linked to 105039888 [ETR] group (105039888 [ETR], 105043053 [ETR], 105044350 [ETR], 105045137 [ETR], 105052552 [ETR], 105053582 [ETR], 105055597 [ETR]) (relation type not given)
- 105039888 [ETR] group -> 105034770 [CTR1]/105038206 [CTR1]
- 105034770 [CTR1]/105038206 [CTR1] -| 105039248 [MKK4_5] group (indirect effect)
- 105039248 [MKK4_5] group -> 105040625 [MPK6]/105048137 [MPK6] (phosphorylation)
- 105040625 [MPK6]/105048137 [MPK6] -> 105059761 [EIN2] (indirect effect)
- 105059761 [EIN2] -> 105046219 [EIN3] group (105046219 [EIN3], 105047201 [EIN3], 105048858 [EIN3], 105052421 [EIN3], 105061340 [EIN3], 105061364 [EIN3])
- 105046219 [EIN3] group -> 105031973 [ERF1]/105043078 [ERF1]/105059101 [ERF1]
- 105033977 [EBF1_2]/105033979 [EBF1_2] -| 105046219 [EIN3] group (ubiquitination)
- Brassinolide is linked to 105047907 [BRI1]/105049690 [BRI1] (relation type not given)
- 105047907 [BRI1]/105049690 [BRI1] -> 105042633 [BSK] group (105042633 [BSK], 105054845 [BSK], 105055008 [BSK], 105059035 [BSK], 105059575 [BSK]) (phosphorylation)
- 105047907 [BRI1]/105049690 [BRI1] -+- 105058257 [BKI1]/105060874 [BKI1]
- (-)-Jasmonoyl-L-isoleucine is linked to 105034251 [COI-1]/105035319 [COI-1] (relation type not given)
- 105034251 [COI-1]/105035319 [COI-1] -| 105034242 [JAZ] group (105034242 [JAZ], 105034688 [JAZ], 105035162 [JAZ], 105041953 [JAZ], 105042036 [JAZ], 105051062 [JAZ], 105053016 [JAZ], 105053062 [JAZ], 105053204 [JAZ], 105056702 [JAZ], 105058608 [JAZ]) (ubiquitination)
- 105034242 [JAZ] group -+- 105043927 [MYC2]/105053846 [MYC2]/105059593 [MYC2]
- 105040583 [ASK6_7_9] group (105040583 [ASK6_7_9], 105044211 [ASK6_7_9], 105047379 [ASK6_7_9], 105048110 [ASK6_7_9]) -| 105033925 [BZR1_2]/105060959 [BZR1_2] (phosphorylation)
- 105033925 [BZR1_2]/105060959 [BZR1_2] => 105037481 [TCH4] group (105037481 [TCH4], 105039293 [TCH4], 105039407 [TCH4], 105049188 [TCH4], 105049189 [TCH4], 105049190 [TCH4], 105049192 [TCH4], 105049193 [TCH4], 105050824 [TCH4], 105050825 [TCH4], 105050826 [TCH4], 105052932 [TCH4], 140859099 [TCH4], 140859100 [TCH4], 140859101 [TCH4], 140859102 [TCH4], 140859103 [TCH4], 140859120 [TCH4], 140859243 [TCH4], 140859419 [TCH4], 140859431 [TCH4]); 105050160 [CYCD3]/105061042 [CYCD3]
- Salicylate is linked to 105034942 [NPR1] group (105034942 [NPR1], 105035530 [NPR1], 105040452 [NPR1], 105045549 [NPR1], 105047654 [NPR1], 105047992 [NPR1], 105052463 [NPR1], 105052473 [NPR1], 105052756 [NPR1], 105057644 [NPR1]) (relation type not given)
- 105034942 [NPR1] group -> 105032048 [TGA] group (105032048 [TGA], 105033019 [TGA], 105033853 [TGA], 105034229 [TGA], 105035615 [TGA], 105038245 [TGA], 105039466 [TGA], 105041663 [TGA], 105045494 [TGA], 105050218 [TGA], 105050491 [TGA], 105053220 [TGA], 105058377 [TGA], 105061267 [TGA])
- 105032048 [TGA] group => 105031929 [PR1] group (105031929 [PR1], 105031941 [PR1], 105031952 [PR1], 105058184 [PR1], 105060073 [PR1], 105060074 [PR1], 105060075 [PR1], 105060136 [PR1], 105061166 [PR1], 105061172 [PR1], 105061190 [PR1], 105061199 [PR1], 105061545 [PR1], 105061554 [PR1], 105061570 [PR1])
- 105038204 [PSK]/105060059 [PSK]/105060338 [PSK] -> the complex of 105055367 [PSKR1]/105050853 [PSKR2] + 105032060 [CALM] group (105032060 [CALM], 105035282 [CALM], 105041744 [CALM], 105044995 [CALM], 105045103 [CALM], 105045506 [CALM], 105048808 [CALM], 105056377 [CALM], 105056615 [CALM], 105057333 [CALM], 105057903 [CALM], 105058651 [CALM], 105058841 [CALM])
- 105055367 [PSKR1]/105050853 [PSKR2] -> 105032049 [CPK] group (105032049 [CPK], 105033361 [CPK], 105033666 [CPK], 105034079 [CPK], 105034496 [CPK], 105034989 [CPK], 105035240 [CPK], 105035902 [CPK], 105038118 [CPK], 105041392 [CPK], 105041792 [CPK], 105042558 [CPK], 105043523 [CPK], 105044141 [CPK], 105045472 [CPK], 105045495 [CPK], 105045838 [CPK], 105046128 [CPK], 105046421 [CPK], 105046526 [CPK], 105046864 [CPK], 105047530 [CPK], 105048673 [CPK], 105051286 [CPK], 105051444 [CPK], 105051871 [CPK], 105052035 [CPK], 105054053 [CPK], 105054415 [CPK], 105054649 [CPK], 105055268 [CPK], 105056501 [CPK], 105058879 [CPK])
- 105055367 [PSKR1]/105050853 [PSKR2] -> 105039227 [CNGC17] group (105039227 [CNGC17], 105039228 [CNGC17], 105039230 [CNGC17], 105039587 [CNGC17], 105050775 [CNGC17]) via 3',5'-Cyclic GMP
- 105032049 [CPK] group -> 105035493 [glnA] group (105035493 [glnA], 105041104 [glnA], 105048492 [glnA], 105053181 [glnA], 105055426 [glnA], 105057795 [glnA], 105058949 [glnA]) (phosphorylation)
- 105039227 [CNGC17] group is linked to Potassium cation (relation type not given)
- 105039227 [CNGC17] group -> 105032060 [CALM] group via Calcium cation
- 105032060 [CALM] group -> 105032351 [YUCCA] group (105032351 [YUCCA], 105036373 [YUCCA], 105036962 [YUCCA], 105038487 [YUCCA], 105040800 [YUCCA], 105041565 [YUCCA], 105043143 [YUCCA], 105045221 [YUCCA], 105046729 [YUCCA], 105047785 [YUCCA], 105048276 [YUCCA], 105053491 [YUCCA], 105053616 [YUCCA], 105055809 [YUCCA], 105059144 [YUCCA], 109504842 [YUCCA])
- 105055367 [PSKR1]/105050853 [PSKR2] --- 105039277 [PMA1] group
- 105039277 [PMA1] group is linked to H+ (relation type not given)

Genes
- 105035384: auxin transporter-like protein 1 [K13946]
- 105044079: auxin transporter-like protein 2 [K13946]
- 105046249: auxin transporter-like protein 2 [K13946]
- 105051940: LOW QUALITY PROTEIN: auxin transporter-like protein 3 [K13946]
- 105054391: auxin transporter-like protein 2 [K13946]
- 105032276: auxin-responsive protein IAA20 isoform X2 [K14484]
- 105035543: auxin-responsive protein IAA4 isoform X1 [K14484]
- 105037897: auxin-responsive protein IAA25 [K14484]
- IAA1 (105039015): auxin-responsive protein IAA1 [K14484]
- 105040112: auxin-responsive protein IAA4 [K14484]
- 105040420: auxin-responsive protein IAA6 isoform X1 [K14484]
- 105040525: auxin-responsive protein IAA16 isoform X1 [K14484]
- 105040857: auxin-responsive protein IAA17 [K14484]
- 105042147: auxin-responsive protein IAA27 [K14484]
- 105042180: auxin-responsive protein IAA30 isoform X2 [K14484]
- 105042181: auxin-induced protein 22D [K14484]
- 105043154: auxin-responsive protein IAA12 isoform X1 [K14484]
- 105046556: auxin-responsive protein IAA14 isoform X1 [K14484]
- 105046557: auxin-induced protein 22D-like isoform X1 [K14484]
- 105047357: auxin-responsive protein IAA27 [K14484]
- 105047748: auxin-responsive protein IAA1 [K14484]
- 105047880: auxin-responsive protein IAA1 [K14484]
- 105048054: auxin-responsive protein IAA7 isoform X2 [K14484]
- 105048317: auxin-responsive protein IAA17 [K14484]
- 105051711: LOW QUALITY PROTEIN: auxin-responsive protein IAA25 [K14484]
- 105053608: LOW QUALITY PROTEIN: auxin-responsive protein IAA13 [K14484]
- 105055549: auxin-responsive protein IAA10 [K14484]
- 105055850: auxin-induced protein 22D [K14484]
- 105055859: auxin-responsive protein IAA16 [K14484]
- 105059132: auxin-responsive protein IAA10 isoform X2 [K14484]
- 140856642: auxin-responsive protein IAA16-like isoform X1 [K14484]
- 105032107: transport inhibitor response 1-like protein Os05g0150500 [K14485]
- 105032733: protein TRANSPORT INHIBITOR RESPONSE 1 [K14485]
- 105059948: transport inhibitor response 1-like protein Os05g0150500 [K14485]
- 105035262: transport inhibitor response 1-like protein Os04g0395600 [K27740]
- 105051060: transport inhibitor response 1-like protein Os04g0395600 [K27740]
- 105038065: LOW QUALITY PROTEIN: auxin response factor 17-like [K14486]
- 105038157: auxin response factor 11 isoform X2 [K14486]
- 105038693: auxin response factor 7 isoform X1 [K14486]
- 105040924: auxin response factor 11 [K14486]
- 105040957: auxin response factor 15 [K14486]
- 105043422: auxin response factor 15 isoform X1 [K14486]
- 105044300: auxin response factor 18 [K14486]
- 105046697: auxin response factor 17 isoform X1 [K14486]
- 105047258: LOW QUALITY PROTEIN: auxin response factor 15 [K14486]
- 105048357: auxin response factor 18 [K14486]
- 105049021: auxin response factor 2A [K14486]
- 105051081: auxin response factor 23 [K14486]
- 105051690: auxin response factor 7 [K14486]
- 105054508: auxin response factor 18 [K14486]
- 105054653: auxin response factor 11 [K14486]
- 105055363: auxin response factor 12 [K14486]
- 105058805: LOW QUALITY PROTEIN: auxin response factor 17 [K14486]
- 105059786: auxin response factor 17 [K14486]
- 105060395: auxin response factor 2B [K14486]
- 105032700: indole-3-acetic acid-amido synthetase GH3.10 [K14487]
- 105039780: probable indole-3-acetic acid-amido synthetase GH3.6 [K14487]
- 105046950: probable indole-3-acetic acid-amido synthetase GH3.1 [K14487]
- 105046997: indole-3-acetic acid-amido synthetase GH3.10 isoform X2 [K14487]
- 105050361: probable indole-3-acetic acid-amido synthetase GH3.1 [K14487]
- 105051115: indole-3-acetic acid-amido synthetase GH3.17 [K14487]
- 105056155: indole-3-acetic acid-amido synthetase GH3.8 [K14487]
- 105057493: probable indole-3-acetic acid-amido synthetase GH3.11 [K14487]
- 105058058: indole-3-acetic acid-amido synthetase GH3.8 [K14487]
- 105058413: indole-3-acetic acid-amido synthetase GH3.8 [K14487]
- 140853439: indole-3-acetic acid-amido synthetase GH3.8-like [K14487]
- 140855640: indole-3-acetic acid-amido synthetase GH3.8-like [K14487]
- 140858542: probable indole-3-acetic acid-amido synthetase GH3.1 [K14487]
- 105033493: auxin-responsive protein SAUR36 [K14488]
- 105034449: auxin-responsive protein SAUR32 [K14488]
- 105034824: protein SMALL AUXIN UP-REGULATED RNA 51 [K14488]
- 105035706: auxin-responsive protein SAUR71 [K14488]
- 105036306: auxin-responsive protein SAUR32 [K14488]
- 105039346: auxin-induced protein 6B-like [K14488]
- 105042015: protein SMALL AUXIN UP-REGULATED RNA 10 [K14488]
- 105042452: auxin-responsive protein SAUR50 [K14488]
- 105042455: auxin-responsive protein SAUR50-like [K14488]
- 105042631: auxin-responsive protein SAUR36 [K14488]
- 105042649: auxin-responsive protein SAUR71 [K14488]
- 105043524: auxin-responsive protein SAUR32-like [K14488]
- 105043588: LOW QUALITY PROTEIN: auxin-responsive protein SAUR36 [K14488]
- 105044333: protein SMALL AUXIN UP-REGULATED RNA 12-like [K14488]
- 105044744: auxin-responsive protein SAUR32-like [K14488]
- 105045079: auxin-responsive protein SAUR32-like [K14488]
- 105046756: auxin-responsive protein SAUR71 [K14488]
- 105046774: auxin-responsive protein SAUR71-like [K14488]
- 105048972: auxin-induced protein X15 [K14488]
- 105050446: auxin-induced protein 6B-like [K14488]
- 105050879: auxin-responsive protein SAUR50 [K14488]
- 105051125: indole-3-acetic acid-induced protein ARG7-like [K14488]
- 105054040: auxin-responsive protein SAUR36 [K14488]
- 105054051: auxin-responsive protein SAUR32 [K14488]
- 105054665: auxin-induced protein X10A [K14488]
- 105054666: protein SMALL AUXIN UP-REGULATED RNA 51 [K14488]
- 105055174: auxin-responsive protein SAUR64 [K14488]
- 105059115: auxin-responsive protein SAUR50 [K14488]
- 105059406: protein SMALL AUXIN UP-REGULATED RNA 12 [K14488]
- 105059840: auxin-responsive protein SAUR71 [K14488]
- 109504909: indole-3-acetic acid-induced protein ARG7 [K14488]
- 109505080: auxin-responsive protein SAUR32 [K14488]
- 109506728: auxin-responsive protein SAUR36 [K14488]
- 140857571: auxin-responsive protein SAUR32-like [K14488]
- 140859179: auxin-responsive protein SAUR71-like [K14488]
- 105052708: auxin-binding protein 4 [K27415]
- 105033287: receptor protein kinase TMK1-like [K00924; EC 2.7.11.1]
- 105034365: LOW QUALITY PROTEIN: receptor-like kinase TMK3 [K00924; EC 2.7.11.1]
- 105036588: receptor-like kinase TMK4 [K00924; EC 2.7.11.1]
- 105042100: receptor protein kinase WSS1 [K00924; EC 2.7.11.1]
- 105053162: LOW QUALITY PROTEIN: receptor protein kinase TMK1-like [K00924; EC 2.7.11.1]
- 105056398: receptor protein kinase TMK1 [K00924; EC 2.7.11.1]
- 105058687: receptor protein kinase TMK1 [K00924; EC 2.7.11.1]
- 140854028: LOW QUALITY PROTEIN: receptor protein kinase TMK1-like [K00924; EC 2.7.11.1]
- 105039248: mitogen-activated protein kinase kinase 5 [K13413; EC 2.7.12.2]
- 105039605: mitogen-activated protein kinase kinase 5 [K13413; EC 2.7.12.2]
- 105050359: mitogen-activated protein kinase kinase 4-like [K13413; EC 2.7.12.2]
- 105050781: mitogen-activated protein kinase kinase 5-like [K13413; EC 2.7.12.2]
- 105044664: mitogen-activated protein kinase 5 [K20536; EC 2.7.11.24]
- 105040625: mitogen-activated protein kinase 1 isoform X1 [K14512; EC 2.7.11.24]
- 105048137: LOW QUALITY PROTEIN: mitogen-activated protein kinase 1 [K14512; EC 2.7.11.24]
- 105033654: tryptophan aminotransferase-related protein 2 [K16903; EC 2.6.1.99]
- 105036212: tryptophan aminotransferase-related protein 1 [K16903; EC 2.6.1.99]
- 105039916: protein phosphatase 2C 51 [K14497; EC 3.1.3.16]
- 105040387: protein phosphatase 2C 50 isoform X1 [K14497; EC 3.1.3.16]
- 105040484: probable protein phosphatase 2C 6 isoform X1 [K14497; EC 3.1.3.16]
- 105043050: probable protein phosphatase 2C 75 [K14497; EC 3.1.3.16]
- 105044347: protein phosphatase 2C 37 [K14497; EC 3.1.3.16]
- 105047693: LOW QUALITY PROTEIN: probable protein phosphatase 2C 6 [K14497; EC 3.1.3.16]
- 105047945: protein phosphatase 2C 50 [K14497; EC 3.1.3.16]
- 105052185: probable protein phosphatase 2C 68 [K14497; EC 3.1.3.16]
- 105053585: probable protein phosphatase 2C 68 [K14497; EC 3.1.3.16]
- 105056896: probable protein phosphatase 2C 24 [K14497; EC 3.1.3.16]
- 105057151: probable protein phosphatase 2C 6 [K14497; EC 3.1.3.16]
- 105039277: plasma membrane ATPase [K01535; EC 7.1.2.1]
- 105039662: plasma membrane ATPase [K01535; EC 7.1.2.1]
- 105039663: plasma membrane ATPase isoform X1 [K01535; EC 7.1.2.1]
- 105043730: plasma membrane ATPase 1 isoform X1 [K01535; EC 7.1.2.1]
- 105046422: plasma membrane ATPase 3 [K01535; EC 7.1.2.1]
- 105050384: plasma membrane ATPase [K01535; EC 7.1.2.1]
- 105050697: LOW QUALITY PROTEIN: plasma membrane ATPase 4 [K01535; EC 7.1.2.1]
- 105050809: plasma membrane ATPase [K01535; EC 7.1.2.1]
- 105052943: plasma membrane ATPase 4 [K01535; EC 7.1.2.1]
- 105054079: LOW QUALITY PROTEIN: plasma membrane ATPase 3 [K01535; EC 7.1.2.1]
- 105056652: ATPase 10, plasma membrane-type isoform X1 [K01535; EC 7.1.2.1]
- 105060232: plasma membrane ATPase 4 [K01535; EC 7.1.2.1]
- 105033286: probable histidine kinase 6 [K14489; EC 2.7.13.3]
- 105033823: probable histidine kinase 5 [K14489; EC 2.7.13.3]
- 105048993: LOW QUALITY PROTEIN: probable histidine kinase 3 [K14489; EC 2.7.13.3]
- 105049722: probable histidine kinase 3 [K14489; EC 2.7.13.3]
- 105056393: probable histidine kinase 4 [K14489; EC 2.7.13.3]
- 105058682: probable histidine kinase 4 isoform X1 [K14489; EC 2.7.13.3]
